UMP biosynthesis via de novo pathway in Halorubrum kocurii JCM 14978

Class: Pyrimidine metabolism. Proteins placed by automatic annotation (unreviewed entries).

Sub-pathway: (S)-dihydroorotate from bicarbonate
Step 1 of 3: carbamoyl-phosphate synthase (glutamine-hydrolyzing) (EC 6.3.5.5); glutaminase (EC 3.5.1.2). Genes: carA (C468_04197, M0PD26)
  hydrogencarbonate + L-glutamine + 2 ATP + H2O = carbamoyl phosphate + L-glutamate + 2 ADP + phosphate + 2 H(+) [RHEA:18633]
  L-glutamine + H2O = L-glutamate + NH4(+) [RHEA:15889]
Step 1 of 3: carbamoyl-phosphate synthase (glutamine-hydrolyzing) (EC 6.3.5.5); carbamoyl-phosphate synthase (ammonia) (EC 6.3.4.16). Genes: carB (C468_08399, M0P3T6)
  hydrogencarbonate + L-glutamine + 2 ATP + H2O = carbamoyl phosphate + L-glutamate + 2 ADP + phosphate + 2 H(+) [RHEA:18633]
  hydrogencarbonate + NH4(+) + 2 ATP = carbamoyl phosphate + 2 ADP + phosphate + 2 H(+) [RHEA:18029]
Step 2 of 3: aspartate carbamoyltransferase (EC 2.1.3.2). Genes: pyrB (C468_14927, M0NQM2)
  carbamoyl phosphate + L-aspartate = N-carbamoyl-L-aspartate + phosphate + H(+) [RHEA:20013]
Step 3 of 3: dihydroorotase (EC 3.5.2.3). Genes: pyrC (C468_06817, M0P4W7)
  (S)-dihydroorotate + H2O = N-carbamoyl-L-aspartate + H(+) [RHEA:24296]

Sub-pathway: orotate from (S)-dihydroorotate (quinone route)
Step 1 of 1: dihydroorotate dehydrogenase (quinone) (EC 1.3.5.2). Genes: pyrD (C468_01980, M0PIG5)
  (S)-dihydroorotate + a quinone = orotate + a quinol [RHEA:30187]

Sub-pathway: UMP from orotate
Step 1 of 2: orotate phosphoribosyltransferase (EC 2.4.2.10). Genes: pyrE (C468_12312, M0NSA4)
  orotidine 5'-phosphate + diphosphate = orotate + 5-phospho-alpha-D-ribose 1-diphosphate [RHEA:10380]
Step 2 of 2: orotidine-5'-phosphate decarboxylase (EC 4.1.1.23). Genes: pyrF (C468_08826, M0P672)
  orotidine 5'-phosphate + H(+) = UMP + CO2 [RHEA:11596]
